# Nutrient uptake > transition metal homeostasis > transport > ferric-citrate complex transporter (FRD)

Organism: Zea mays
Source: MapMan bin assignment (MapMan store resource 537)

Genes assigned to this bin (1):
- LOC100383875 (multidrug and toxic compound extrusion3)

Identifier: 25.4.4.1
Parent bin: Nutrient uptake > transition metal homeostasis > transport
